A KEGG organism pathway
Organism: Actinomyces viscosus (Prokaryotes > Bacteria > Actinomycetota > Actinomyces)
Projected from a reference pathway through KEGG orthologs, so not all of it need apply to this organism.

[Reactions]
- Daidzin => Daidzein. Daidzin + H2O <=> Daidzein + beta-D-Glucose (R13051, EC 3.2.1.21). Catalysed by beta-glucosidase: bglB (NCTC10951_00102).
- Genistin => Genistein. Genistin + H2O <=> Genistein + beta-D-Glucose (R13052, EC 3.2.1.21). Catalysed by beta-glucosidase: bglB.
- Isoquercitrin => Quercetin. Isoquercitrin + H2O <=> Quercetin + beta-D-Glucose (R13065, EC 3.2.1.21). Catalysed by beta-glucosidase: bglB.
- Naringenin 7-O-beta-D-glucoside => Naringenin. Naringenin 7-O-beta-D-glucoside + H2O <=> Naringenin + beta-D-Glucose (R13081, EC 3.2.1.21). Catalysed by beta-glucosidase: bglB.

Name of this pathway: Degradation of flavonoids - Actinomyces viscosus
KEGG pathway avc00946
Class: Metabolism > Biosynthesis of other secondary metabolites
